# Quorum sensing - Thermoproteus tenax
KEGG pathway ttn02024
Organism: Thermoproteus tenax (Prokaryotes > Archaea > Thermoproteota > Thermoproteus)
Derived from the reference map by orthology, which does not show that the pathway is active here.
Class: Cellular Processes > Cellular community - prokaryotes

## Genes
  trpE (TTX_1843): anthranilate synthase component I [K01657; EC 4.1.3.27]
  trpG (TTX_1842): anthranilate synthase component II [K01658; EC 4.1.3.27]
  livK (TTX_0393): ABC-type branched-chain amino acid transport system, periplasmic component [K01999]
  ilvK (TTX_0482): branched-chain amino acid transport, periplasmic component [K01999]
  livK (TTX_1140): branched-chain amino acid transport system substrate-binding protein [K01999]
  livJ (TTX_1143): branched-chain amino acid transport system substrate-binding protein [K01999]
  livH (TTX_0392): ABC-type branched-chain amino acid transport system, permease component [K01997]
  livH (TTX_0483): branched-chain amino acid transport permease, LivH [K01997]
  livH (TTX_1141): branched-chain amino acid transport permease protein [K01997]
  livM (TTX_0391): ABC-type branched-chain amino acid transport system, permease component [K01998]
  livM (TTX_0484): branched-chain amino acid transport permease, LivM [K01998]
  livM (TTX_1142): branched-chain amino acid transport system permease protein [K01998]
  livG (TTX_0390): ABC-type branched-chain amino acid transport system, ATPase component [K01995]
  livG (TTX_0485): branched-chain amino acid transport ATP-binding protein, LivG [K01995]
  livG (TTX_1144): branched-chain amino acid transport system ATP-binding protein [K01995]
  livF (TTX_0389): ABC-type branched-chain amino acid transport system, ATPase component [K01996]
  livF (TTX_0486): branched-chain amino acid transport ATP-binding protein, LivF [K01996]
  livF (TTX_1145): branched-chain amino acid transport system ATP-binding protein [K01996]
  fadD (TTX_1025): long-chain-fatty-acid---CoA ligase [K01897; EC 6.2.1.3]
  ddpA (TTX_0083): Peptide ABC transporter, substrate binding protein [K02035]
  TTX_0155: oligopeptide ABC transporter, substrate-binding protein [K02035]
  dppB (TTX_0085): Peptide ABC transporter, permease protein [K02033]
  dppB (TTX_0156): oligopeptide ABC transporter, permease protein [K02033]
  dppC (TTX_0084): Peptide ABC transporter, permease protein [K02034]
  dppC (TTX_0157): oligopeptide ABC transporter, permease protein [K02034]
  dppD (TTX_0086): Peptide ABC transporter, ATP-binding protein [K02031]
  dppD (TTX_0158): oligopeptide ABC transporter, ATP-binding protein [K02031]
  dppF (TTX_0159): oligopeptide ABC transporter, ATP-binding protein [K02032]
  secY (TTX_1416): Sec translocase alpha subunit, Sec61alpha [K03076]
  dpa (TTX_1809): signal recognition particle receptor (docking protein) [K03110]
  srp54 (TTX_0615): signal recognition particle, subunit SRP54 [K03106; EC 3.6.5.4]
